Tricarboxylic acid cycle in Tepidibacter formicigenes DSM 15518

Class: Carbohydrate metabolism. Proteins placed by automatic annotation (unreviewed entries).

Other members. Genes: SAMN02744037_00800 (A0A1M6M2N7)
